A KEGG organism pathway
Organism: Rhodospirillum centenum (Prokaryotes > Bacteria > Alphaproteobacteria > Rhodospirillum)
Genes are placed on KEGG's reference pathway by orthology. The organism may not use every step.

Reactions:
- L-Glutamate => 2-Oxoglutarate. L-Glutamate + NAD+ + H2O <=> 2-Oxoglutarate + Ammonia + NADH + H+ (R00243, EC 1.4.1.2). Catalysed by glutamate dehydrogenase: gdhA (RC1_2702).
- Taurine => 5-L-Glutamyl-taurine. (5-L-Glutamyl)-peptide + Taurine <=> Peptide + 5-L-Glutamyl-taurine (R01687, EC 2.3.2.2). Catalysed by gamma-glutamyltranspeptidase / glutathione hydrolase: ggt (RC1_2162), ggt (RC1_3131).
- L-Alanine <=> Pyruvate. L-Alanine + NAD+ + H2O <=> Pyruvate + Ammonia + NADH + H+ (R00396, EC 1.4.1.1). Catalysed by alanine dehydrogenase: ald (RC1_0762).

Compounds on the reference map, across all species:
Pyruvate; Acetyl-CoA; L-Glutamate; 2-Oxoglutarate; Acetate; L-Alanine; Acetaldehyde; Sulfite; L-Cysteine; Acetyl phosphate; Taurine; L-Cysteate; Hypotaurine; Sulfoacetaldehyde; 3-Sulfino-L-alanine; Cysteamine; Taurocyamine; N-Phosphotaurocyamine; Taurocholate; 2-Hydroxyethanesulfonate; 5-L-Glutamyl-taurine; Aminoacetaldehyde; Sulfoacetate; Sulfoacetyl-CoA

Name of this pathway: Taurine and hypotaurine metabolism - Rhodospirillum centenum
KEGG pathway rce00430
Class: Metabolism > Metabolism of other amino acids

Related pathways:
- Cysteine and methionine metabolism; Cyanoamino acid metabolism; Glutathione metabolism; Pyruvate metabolism; Sulfur metabolism
